Phosphatidylethanolamine biosynthesis in Thioalkalivibrio halophilus

Class: Phospholipid metabolism. Proteins placed by automatic annotation (unreviewed entries).

Sub-pathway: phosphatidylethanolamine from CDP-diacylglycerol
Step 2 of 2: phosphatidylserine decarboxylase (EC 4.1.1.65). Genes: psd (B1A74_02435, A0A1V3A0U6)
  a 1,2-diacyl-sn-glycero-3-phospho-L-serine + H(+) = a 1,2-diacyl-sn-glycero-3-phosphoethanolamine + CO2 [RHEA:20828]
